One subsystem of Path2Models BMID000000142533, a genome-scale metabolic model of Gloeocapsa sp. PCC 7428: 8 reactions and 8 genes.
The model assigns no subsystems; reactions are grouped by the KEGG pathway of their KEGG reaction, so a group may be only a fragment of its pathway. Arrows are two-way because the pipeline did not curate directions.

1. O3-acetyl-L-serine:hydrogen-sulfide 2-amino-2-carboxyethyltransferase, EC 2.5.1.47, 2.5.1.49, 2.5.1.65, 4.2.99.8
   acetate + L-cysteine zwitterion <-> O-acetyl-L-serine zwitterion + hydrogen sulfide  (intracellular)
   Genes: Glo7428_0994 or Glo7428_3786

2. acetyl-CoA:L-serine O-acetyltransferase, EC 2.3.1.30
   CoA + O-acetyl-L-serine zwitterion <-> acetyl-CoA(4-) + L-serine  (intracellular)
   Genes: Glo7428_4672

3. adenosine 3',5'-bisphosphate,sulfite:oxidized-thioredoxin oxidoreductase (3'-phosphoadenosine-5'-phosphosulfate -forming), EC 1.8.4.8
   H(+) + thioredoxin disulfide + adenosine 3',5'-bisphosphate + HSO(3)(-) <-> thioredoxin + 3'-phosphoadenosine-5'-phosphosulfate  (intracellular)
   Genes: Glo7428_2845 or Glo7428_4018

4. ATP:adenylylsulfate 3'-phosphotransferase, EC 2.7.1.25
   H(+) + 3'-phosphoadenosine-5'-phosphosulfate + ADP <-> adenosine 5'-phosphosulfate + ATP  (intracellular)
   Genes: Glo7428_0205 or Glo7428_0305

5. ATP:sulfate adenylyltransferase, EC 2.7.7.4
   H(+) + ATP + sulfate <-> diphosphate(3-) + adenosine 5'-phosphosulfate  (intracellular)
   Genes: Glo7428_3500

6. 3'-Phospho-5'-adenylyl sulfate 3'-phosphohydrolase, EC 3.1.3.7
   H2O + 3'-phosphoadenosine-5'-phosphosulfate <-> adenosine 5'-phosphosulfate + phosphate  (intracellular)
   Genes: Glo7428_0305 or Glo7428_0205

7. ADP:sulfate adenylyltransferase, EC 2.7.7.5
   H(+) + sulfate + ADP <-> adenosine 5'-phosphosulfate + phosphate  (intracellular)
   Genes: Glo7428_3500

8. Adenylylsulfate sulfohydrolase, EC 3.6.2.1
   H2O + adenosine 5'-phosphosulfate <-> 2 H(+) + AMP + sulfate  (intracellular)
   Genes: Glo7428_3500

Genes: Glo7428_3500, Glo7428_0205, Glo7428_0305, Glo7428_0994, Glo7428_3786, Glo7428_4672, Glo7428_2845, Glo7428_4018

Subsystem: Sulfur metabolism